Valine, leucine and isoleucine biosynthesis - Prunus avium (sweet cherry)
KEGG pathway pavi00290
Organism: Prunus avium (sweet cherry) (Eukaryotes > Plants > Eudicots > Rose family)
Derived from the reference map by orthology, which does not show that the pathway is active here.
Class: Metabolism > Amino acid metabolism

[Valine/isoleucine biosynthesis, pyruvate => valine / 2-oxobutanoate => isoleucine (module M00019, complete in this genome)]
Step 1: Pyruvate => (S)-2-Acetolactate. (S)-2-Acetolactate + CO2 <=> 2 Pyruvate (R00226, EC 2.2.1.6). Catalysed by acetolactate synthase I/II/III large subunit: 110754950, 110755927; acetolactate synthase I/III small subunit: 110756102, 110756914.
Step 2: (S)-2-Acetolactate <=> 3-Hydroxy-3-methyl-2-oxobutanoic acid (R05071, EC 1.1.1.86). Catalysed by ketol-acid reductoisomerase: 110745997.
Step 3: 3-Hydroxy-3-methyl-2-oxobutanoic acid <=> (R)-2,3-Dihydroxy-3-methylbutanoate. (R)-2,3-Dihydroxy-3-methylbutanoate + NADP+ <=> 3-Hydroxy-3-methyl-2-oxobutanoic acid + NADPH + H+ (R04440, EC 1.1.1.86). Catalysed by ketol-acid reductoisomerase: 110745997.
* Alternative to steps 2-3: (S)-2-Acetolactate => (R)-2,3-Dihydroxy-3-methylbutanoate. (R)-2,3-Dihydroxy-3-methylbutanoate + NADP+ <=> (S)-2-Acetolactate + NADPH + H+ (R04439, EC 1.1.1.86). Catalysed by ketol-acid reductoisomerase: 110745997.
Step 4: (R)-2,3-Dihydroxy-3-methylbutanoate => 3-Methyl-2-oxobutanoic acid. (R)-2,3-Dihydroxy-3-methylbutanoate <=> 3-Methyl-2-oxobutanoic acid + H2O (R04441, EC 4.2.1.9). Catalysed by dihydroxy-acid dehydratase: 110759009.
Step 5: 3-Methyl-2-oxobutanoic acid => L-Valine. L-Valine + 2-Oxoglutarate <=> 3-Methyl-2-oxobutanoic acid + L-Glutamate (R01214, EC 2.6.1.42). Catalysed by branched-chain amino acid aminotransferase: ATBCAT-5 (110750139), 110757229, 110757248, 110757249, 110763327, 110763329.
Step 6: New starting compound: 2-Oxobutanoate => (S)-2-Aceto-2-hydroxybutanoate. Pyruvate + 2-Oxobutanoate <=> (S)-2-Aceto-2-hydroxybutanoate + CO2 (R08648, EC 2.2.1.6). Catalysed by acetolactate synthase I/II/III large subunit: 110754950, 110755927; acetolactate synthase I/III small subunit: 110756102, 110756914.
Step 7: (S)-2-Aceto-2-hydroxybutanoate <=> (R)-3-Hydroxy-3-methyl-2-oxopentanoate (R05069, EC 1.1.1.86). Catalysed by ketol-acid reductoisomerase: 110745997.
Step 8: (R)-3-Hydroxy-3-methyl-2-oxopentanoate <=> (R)-2,3-Dihydroxy-3-methylpentanoate. (R)-2,3-Dihydroxy-3-methylpentanoate + NADP+ <=> (R)-3-Hydroxy-3-methyl-2-oxopentanoate + NADPH + H+ (R05068, EC 1.1.1.86). Catalysed by ketol-acid reductoisomerase: 110745997.
Step 9: (R)-2,3-Dihydroxy-3-methylpentanoate => (S)-3-Methyl-2-oxopentanoic acid. (R)-2,3-Dihydroxy-3-methylpentanoate <=> (S)-3-Methyl-2-oxopentanoic acid + H2O (R05070, EC 4.2.1.9). Catalysed by dihydroxy-acid dehydratase: 110759009.
Step 10: (S)-3-Methyl-2-oxopentanoic acid => L-Isoleucine. L-Isoleucine + 2-Oxoglutarate <=> (S)-3-Methyl-2-oxopentanoic acid + L-Glutamate (R02199, EC 2.6.1.42). Catalysed by branched-chain amino acid aminotransferase: ATBCAT-5, 110757229, 110757248, 110757249, 110763327, 110763329.

[Leucine biosynthesis, 2-oxoisovalerate => 2-oxoisocaproate (module M00432, complete in this genome)]
Step 1: 3-Methyl-2-oxobutanoic acid + Acetyl-CoA => alpha-Isopropylmalate. alpha-Isopropylmalate + CoA <=> Acetyl-CoA + 3-Methyl-2-oxobutanoic acid + H2O (R01213, EC 2.3.3.13). Catalysed by 2-isopropylmalate synthase: 110772648, 110773046.
Step 2: alpha-Isopropylmalate <=> (2R,3S)-3-Isopropylmalate. alpha-Isopropylmalate <=> 2-Isopropylmaleate + H2O (R03968, EC 4.2.1.33). Catalysed by 3-isopropylmalate/(R)-2-methylmalate dehydratase large subunit: IIL1 (110756355); 3-isopropylmalate/(R)-2-methylmalate dehydratase small subunit: 110757182. Then: (2R,3S)-3-Isopropylmalate <=> 2-Isopropylmaleate + H2O (R04001, EC 4.2.1.33). Catalysed by 3-isopropylmalate/(R)-2-methylmalate dehydratase large subunit: IIL1; 3-isopropylmalate/(R)-2-methylmalate dehydratase small subunit: 110757182.
Step 3: (2R,3S)-3-Isopropylmalate => 4-Methyl-2-oxopentanoate. (2R,3S)-3-Isopropylmalate + NAD+ <=> (2S)-2-Isopropyl-3-oxosuccinate + NADH + H+ (R04426, EC 1.1.1.85). Catalysed by 3-isopropylmalate dehydrogenase: 110751641. Then: 4-Methyl-2-oxopentanoate + CO2 <=> (2S)-2-Isopropyl-3-oxosuccinate (R01652). Non-enzymatic.

[Isoleucine biosynthesis, pyruvate => 2-oxobutanoate (module M00535, partly present)]
Step 1: Pyruvate => (R)-2-Methylmalate. Reaction R07399. No gene is listed for this step.
Step 2: (R)-2-Methylmalate => 2-Methylmaleate. (R)-2-Methylmalate <=> 2-Methylmaleate + H2O (R03896, EC 4.2.1.35). Catalysed by 3-isopropylmalate/(R)-2-methylmalate dehydratase large subunit: IIL1; 3-isopropylmalate/(R)-2-methylmalate dehydratase small subunit: 110757182.
Step 3: 2-Methylmaleate => D-erythro-3-Methylmalate. 2-Methylmaleate + H2O <=> D-erythro-3-Methylmalate (R03898, EC 4.2.1.35). Catalysed by 3-isopropylmalate/(R)-2-methylmalate dehydratase large subunit: IIL1; 3-isopropylmalate/(R)-2-methylmalate dehydratase small subunit: 110757182.
Step 4: D-erythro-3-Methylmalate => 2-Oxobutanoate. 2-Oxobutanoate + CO2 + NADH + H+ <=> D-erythro-3-Methylmalate + NAD+ (R00994, EC 1.1.1.85). Catalysed by 3-isopropylmalate dehydrogenase: 110751641.

[Further reactions]
* L-Threonine => 2-Oxobutanoate. L-Threonine <=> 2-Oxobutanoate + Ammonia (R00996, EC 4.3.1.19). Catalysed by threonine dehydratase: OMR1 (110754219), 110755269.
* L-Leucine <=> 4-Methyl-2-oxopentanoate. L-Leucine + 2-Oxoglutarate <=> 4-Methyl-2-oxopentanoate + L-Glutamate (R01090, EC 2.6.1.42). Catalysed by branched-chain amino acid aminotransferase: ATBCAT-5, 110757229, 110757248, 110757249, 110763327, 110763329.

[Modules complete in this genome]
* Valine/isoleucine biosynthesis, pyruvate => valine / 2-oxobutanoate => isoleucine (M00019)
* Isoleucine biosynthesis, threonine => 2-oxobutanoate => isoleucine (M00570)
* Leucine biosynthesis, 2-oxoisovalerate => 2-oxoisocaproate (M00432)
